# Redox homeostasis > low-molecular-weight scavengers > glutathione metabolism > glutathione biosynthesis > glutathione synthetase (GS)

Organism: Chondrus crispus
Source: MapMan bin assignment (Mercator4 X4, Ensembl Plants 39)

Genes assigned to this bin (1):
- CHC_T00005227001 (hypothetical protein)

Identifier: 10.3.3.1.2
Parent bin: Redox homeostasis > low-molecular-weight scavengers > glutathione metabolism > glutathione biosynthesis
